One subsystem of EMBL GEMs Aquimarina agarilytica ZC1, a genome-scale metabolic model of Aquimarina agarilytica ZC1: 16 reactions and 13 genes.
The model file names no subsystems; reactions are grouped by the subsystem or pathway that their identifiers have in BiGG, VMH, KEGG or MetaCyc, so a group may be only a fragment of its pathway.

reaction | equation | compartment | EC | gene rule | PMID
3-hydroxyisobutyryl-CoA hydrolase | H2O + (S)-3-Hydroxyisobutyryl-CoA => CoA + H+ + 3-Hydroxy-2-methylpropanoate | cytosol | 3.1.2.4 | - | -
2-aceto-2-hydroxybutanoate synthase | 2-Oxobutanoate + H+ + Pyruvate => (S)-2-Aceto-2-hydroxybutanoate + CO2 | cytosol | 2.2.1.6 | WP_010178499.1 and WP_010178500.1 | -
Ketol-acid reductoisomerase (2-Acetolactate) | (S)-2-Aceto-2-hydroxybutanoate + H+ + NADPH <=> (R)-2,3-Dihydroxy-3-methylpentanoate + NADP+ | cytosol | 1.1.1.86 | WP_010179153.1 | -
Dihydroxy-acid dehydratase (2,3-dihydroxy-3-methylpentanoate) | (R)-2,3-Dihydroxy-3-methylpentanoate => (S)-3-Methyl-2-oxopentanoate + H2O | cytosol | 4.2.1.9 | WP_010178501.1 | -
Isoleucine transaminase | 2-Oxoglutarate + L-Isoleucine <=> (S)-3-Methyl-2-oxopentanoate + L-Glutamate | cytosol | 2.6.1.42 | WP_010178303.1 or WP_010182146.1 | -
Leucine transaminase | 2-Oxoglutarate + L-Leucine <=> 4-Methyl-2-oxopentanoate + L-Glutamate | cytosol | 2.6.1.67 | WP_010178303.1 or WP_010182146.1 | -
Valine transaminase | 2-Oxoglutarate + L-Valine <=> 3-Methyl-2-oxobutanoate + L-Glutamate | cytosol | 2.6.1.6 | WP_010178303.1 or WP_010182146.1 | -
2-isopropylmalate synthase | 3-Methyl-2-oxobutanoate + Acetyl-CoA + H2O => 3-Carboxy-3-hydroxy-4-methylpentanoate + CoA + H+ | cytosol | 2.3.3.13 | WP_010177208.1 or WP_010179543.1 | -
2-isopropylmalate hydratase | 2-Isopropylmaleate + H2O <=> 3-Carboxy-3-hydroxy-4-methylpentanoate | cytosol | 4.2.1.33 | WP_010177206.1 or (WP_010177206.1 and WP_010177207.1) | -
Acetolactate synthase | H+ + 2 Pyruvate => (S)-2-Acetolactate + CO2 | cytosol | 2.2.1.6 | WP_010178499.1 and WP_010178500.1 | -
Ketol-acid reductoisomerase (2,3-dihydroxy-3-methylbutanoate) | (R)-2,3-Dihydroxy-3-methylbutanoate + NADP+ <=> (S)-2-Acetolactate + H+ + NADPH | cytosol | 1.1.1.86 | WP_010179153.1 | -
Acyl CoA dehydrogenase  isobutyryl CoA | O2 + 2 Isobutyryl-CoA => 2 H2O + 2 2-Methylprop-2-enoyl-CoA | cytosol | 1.3.99.2 | WP_010179236.1 or WP_010180924.1 | -
Dihydroxy-acid dehydratase (2,3-dihydroxy-3-methylbutanoate) | (R)-2,3-Dihydroxy-3-methylbutanoate => 3-Methyl-2-oxobutanoate + H2O | cytosol | 4.2.1.9 | WP_010178501.1 | -
3-isopropylmalate dehydrogenase | 3-Carboxy-2-hydroxy-4-methylpentanoate + NAD+ => 3-Carboxy-4-methyl-2-oxopentanoate + H+ + NADH | cytosol | 1.1.1.85 | WP_010177210.1 | -
2-Oxo-4-methyl-3-carboxypentanoate decarboxylation | 3-Carboxy-4-methyl-2-oxopentanoate + H+ => 4-Methyl-2-oxopentanoate + CO2 | cytosol | 1.1.1.85 | none (spontaneous) | -
3-isopropylmalate dehydratase | 3-Carboxy-2-hydroxy-4-methylpentanoate <=> 2-Isopropylmaleate + H2O | cytosol | 4.2.1.33 | WP_010177206.1 or (WP_010177206.1 and WP_010177207.1) | -

Genes: WP_010178499.1, WP_010178500.1, WP_010179236.1, WP_010180924.1, WP_010178501.1, WP_010178303.1, WP_010182146.1, WP_010177210.1, WP_010177206.1, WP_010177207.1, WP_010177208.1, WP_010179543.1, WP_010179153.1

Subsystem: Valine, leucine, and isoleucine metabolism